Pathway: One carbon pool by folate - Cyanobacterium aponinum
KEGG pathway can00670
Organism: Cyanobacterium aponinum (Prokaryotes > Bacteria > Cyanobacteriota > Cyanobacterium)
Projected from a reference pathway through KEGG orthologs, so not all of it need apply to this organism.
Class: Metabolism > Metabolism of cofactors and vitamins

C1-unit interconversion, prokaryotes (module M00140, partly present):
(1) Tetrahydrofolate <=> 5,10-Methylenetetrahydrofolate. 5,10-Methylenetetrahydrofolate + Glycine + H2O <=> Tetrahydrofolate + L-Serine (R00945, EC 2.1.2.1). Catalysed by glycine hydroxymethyltransferase: Cyan10605_3185.
(2) 5,10-Methylenetetrahydrofolate <=> 5,10-Methenyltetrahydrofolate. 5,10-Methylenetetrahydrofolate + NADP+ <=> 5,10-Methenyltetrahydrofolate + NADPH (R01220, EC 1.5.1.5). Catalysed by methylenetetrahydrofolate dehydrogenase (NADP+) / methenyltetrahydrofolate cyclohydrolase: Cyan10605_1232.
(3) 5,10-Methenyltetrahydrofolate <=> 10-Formyltetrahydrofolate. 5,10-Methenyltetrahydrofolate + H2O <=> 10-Formyltetrahydrofolate + H+ (R01655, EC 3.5.4.9). Catalysed by methylenetetrahydrofolate dehydrogenase (NADP+) / methenyltetrahydrofolate cyclohydrolase: Cyan10605_1232.
(4) 10-Formyltetrahydrofolate <=> Tetrahydrofolate. Reaction R00943. No gene is listed for this step.

Methionine degradation (module M00035, partly present):
(1) L-Methionine => S-Adenosyl-L-methionine. Orthophosphate + Diphosphate + S-Adenosyl-L-methionine <=> ATP + L-Methionine + H2O (R00177, EC 2.5.1.6). Catalysed by S-adenosylmethionine synthetase: Cyan10605_3394.
(2) S-Adenosyl-L-methionine => S-Adenosyl-L-homocysteine. S-Adenosyl-L-methionine + DNA cytosine <=> S-Adenosyl-L-homocysteine + 5-Methylcytosine in DNA (R04858, EC 2.1.1.37). Catalysed by DNA (cytosine-5)-methyltransferase 1: Cyan10605_2107, Cyan10605_2125, Cyan10605_2460, Cyan10605_3013, Cyan10605_3014.
(3) S-Adenosyl-L-homocysteine => L-Homocysteine. S-Adenosyl-L-homocysteine + H2O <=> Adenosine + L-Homocysteine (R00192, EC 3.13.2.1). Catalysed by adenosylhomocysteinase: Cyan10605_2324.
(4) L-Serine + L-Homocysteine => L-Cystathionine. Reaction R01290. No gene is listed for this step.

Further reactions:
- 5-Methyltetrahydrofolate <=> Tetrahydrofolate. 5-Methyltetrahydrofolate + L-Homocysteine <=> Tetrahydrofolate + L-Methionine (R00946, EC 2.1.1.13). Catalysed by 5-methyltetrahydrofolate--homocysteine methyltransferase: Cyan10605_2363.
- Tetrahydrofolate <=> 5,10-Methylenetetrahydrofolate. [Protein]-S8-aminomethyldihydrolipoyllysine + Tetrahydrofolate <=> Dihydrolipoylprotein + 5,10-Methylenetetrahydrofolate + Ammonia (R04125, EC 2.1.2.10). Catalysed by glycine cleavage system T protein (aminomethyltransferase): Cyan10605_0590.
- 5,10-Methylenetetrahydrofolate <=> Tetrahydrofolate. 5,10-Methylenetetrahydrofolate + dUMP + NADPH + H+ <=> Tetrahydrofolate + dTMP + NADP+ (R06613, EC 2.1.1.148). Catalysed by thymidylate synthase (FAD): Cyan10605_1656.
- 5,10-Methylenetetrahydrofolate => 5-Methyltetrahydrofolate. 5-Methyltetrahydrofolate + NAD+ <=> 5,10-Methylenetetrahydrofolate + NADH + H+ (R07168, EC 1.5.1.54). Catalysed by methylenetetrahydrofolate reductase (NADH): Cyan10605_0138.
- 5,10-Methenyltetrahydrofolate => Folinic acid. Folinic acid <=> 5,10-Methenyltetrahydrofolate + H2O (R02300, EC 2.1.2.10). Catalysed by glycine cleavage system T protein (aminomethyltransferase): Cyan10605_0590.
- Folinic acid => 5,10-Methenyltetrahydrofolate. ATP + Folinic acid + H+ <=> ADP + Orthophosphate + 5,10-Methenyltetrahydrofolate (R02301, EC 6.3.3.2). Catalysed by 5-formyltetrahydrofolate cyclo-ligase: Cyan10605_2141.
- 5,10-Methenyltetrahydrofolate => Tetrahydrofolate. 5'-Phosphoribosylglycinamide + 5,10-Methenyltetrahydrofolate + H2O <=> 5'-Phosphoribosyl-N-formylglycinamide + Tetrahydrofolate (R04326, EC 2.1.2.2). Catalysed by phosphoribosylglycinamide formyltransferase 1: Cyan10605_2293.
- 10-Formyltetrahydrofolate => Tetrahydrofolate. 10-Formyltetrahydrofolate + H2O <=> Formate + Tetrahydrofolate (R00944, EC 3.5.1.10). Catalysed by formyltetrahydrofolate deformylase: Cyan10605_2178.
- 10-Formyltetrahydrofolate <=> Tetrahydrofolate. 10-Formyltetrahydrofolate + 5'-Phosphoribosylglycinamide <=> Tetrahydrofolate + 5'-Phosphoribosyl-N-formylglycinamide (R04325, EC 2.1.2.2). Catalysed by phosphoribosylglycinamide formyltransferase 1: Cyan10605_2293.
- 10-Formyltetrahydrofolate <=> Tetrahydrofolate. 10-Formyltetrahydrofolate + 1-(5'-Phosphoribosyl)-5-amino-4-imidazolecarboxamide <=> Tetrahydrofolate + 1-(5'-Phosphoribosyl)-5-formamido-4-imidazolecarboxamide (R04560, EC 2.1.2.3). Catalysed by phosphoribosylaminoimidazolecarboxamide formyltransferase / IMP cyclohydrolase: Cyan10605_2589.

Other genes on the map:
- Cyan10605_2305: glycine dehydrogenase (decarboxylating) beta subunit [K00281; EC 1.4.4.2]
- Cyan10605_1726: dihydrolipoamide dehydrogenase [K00382; EC 1.8.1.4]
- Cyan10605_3478: glycine cleavage system H protein [K02437]

Modules complete in this genome:
- Glycine cleavage system (M00621)
